L-proline biosynthesis in Melissococcus plutonius ATCC 35311

Class: Amino-acid biosynthesis. Proteins placed by automatic annotation (unreviewed entries).

Sub-pathway: L-proline from L-glutamate 5-semialdehyde
Step 1 of 1: pyrroline-5-carboxylate reductase (EC 1.5.1.2). Genes: proC (MPTP_1691, F3YC89)
  L-proline + NADP(+) = (S)-1-pyrroline-5-carboxylate + NADPH + 2 H(+) [RHEA:14109]
  L-proline + NAD(+) = (S)-1-pyrroline-5-carboxylate + NADH + 2 H(+) [RHEA:14105]
